Carotenoid biosynthesis in Erythrobacter mangrovi
Subsystem of 2739433.3 (emmamglass/ProbioticsAndWomensHealth), a genome-scale metabolic model of Erythrobacter mangrovi. It holds 7 reactions and 3 genes.
The model file names no subsystems; reactions are grouped by the subsystem or pathway that their identifiers have in BiGG, VMH, KEGG or MetaCyc, so a group may be only a fragment of its pathway.
The model names genes by KEGG entries, such as elq:Ga0102493_112484. These are probably homologs, not this organism's own genes.

1. Prephytoene-Diphosphate Synthase, EC 2.5.1.32, 2.5.1.99
   2 Geranylgeranyl diphosphate -> PPi + H+ + Prephytoene diphosphate  (cytosol)
   Genes: elq:Ga0102493_112484 or emv:HQR01_12390

2. Prephytoene-Diphosphate Synthase, EC 2.5.1.32
   Prephytoene diphosphate <-> 15-cis-Phytoene + PPi + H+  (cytosol)
   Genes: elq:Ga0102493_112484 or emv:HQR01_12390

3. PSase, EC 2.5.1.32
   Prephytoene diphosphate <-> Phytoene + PPi + H+  (cytosol)
   Genes: elq:Ga0102493_112484 or emv:HQR01_12390

4. RXN1F-148, EC 5.5.1.-, 5.5.1.19
   delta-Carotene -> alpha-Carotene  (cytosol)
   Genes: emv:HQR01_12375

5. Lycopene Beta-Cyclase, EC 5.5.1.19
   Lycopene -> gamma-Carotene  (cytosol)
   Genes: emv:HQR01_12375

6. RXN-8038, EC 5.5.1.-, 5.5.1.19
   Neurosporene -> beta-Zeacarotene  (cytosol)
   Genes: emv:HQR01_12375

7. Carotenoid Beta-End Group Lyase (Decyclizing), EC 5.5.1.19
   beta-Zeacarotene -> 7,8-Dihydro-beta-carotene  (cytosol)
   Genes: emv:HQR01_12375

Genes: elq:Ga0102493_112484, emv:HQR01_12390, emv:HQR01_12375